Organism: Bacteroides graminisolvens DSM 19988 = JCM 15093. Proteins placed by automatic annotation (unreviewed entries).

Sub-pathway: UDP-alpha-D-glucuronate from UDP-alpha-D-glucose
Step 1 of 1: UDP-glucose 6-dehydrogenase (EC 1.1.1.22). Genes: JCM15093_504 (A0A069CYY3)
  UDP-alpha-D-glucose + 2 NAD(+) + H2O = UDP-alpha-D-glucuronate + 2 NADH + 3 H(+) [RHEA:23596]

Pathway: UDP-alpha-D-glucuronate biosynthesis (nucleotide-sugar biosynthesis) in Bacteroides graminisolvens DSM 19988 = JCM 15093.
